# Cell wall organisation > hemicellulose > xylan > biosynthesis > glucuronosyltransferase activities

Organism: Musa acuminata
Source: MapMan bin assignment (PLAZA 5.0)

Cell wall organisation > hemicellulose > xylan > biosynthesis > glucuronosyltransferase activities > glucuronosyltransferase (GUX) (12):
Ma02_g24240, Ma03_g01640, Ma03_g18360, Ma04_g15870, Ma06_g11610, Ma06_g19880, Ma07_g03120, Ma07_g24880, Ma08_g29890, Ma08_g32960, Ma10_g04340, Ma11_g17920

Cell wall organisation > hemicellulose > xylan > biosynthesis > glucuronosyltransferase activities > glucuronoxylan glucuronosyltransferase (IRX7) (3):
Ma08_g13130, Ma11_g01830, Ma05_g12220

Identifier: 21.2.2.1.2
Parent bin: Cell wall organisation > hemicellulose > xylan > biosynthesis
Child terms with annotated genes: Cell wall organisation > hemicellulose > xylan > biosynthesis > glucuronosyltransferase activities > glucuronosyltransferase (GUX) (12); Cell wall organisation > hemicellulose > xylan > biosynthesis > glucuronosyltransferase activities > glucuronoxylan glucuronosyltransferase (IRX7) (3)
